Phosphatidylcholine biosynthesis in Rhodinocichla rosea

Class: Phospholipid metabolism. Proteins placed by automatic annotation (unreviewed entries).

Sub-pathway: phosphatidylcholine from phosphocholine
Step 1 of 2: choline-phosphate cytidylyltransferase (EC 2.7.7.15). Genes: Pcyt1a (RHOROS_R09134, A0A7K8RBP0), Pcyt1b (RHOROS_R11168, A0A7K8RI25)
  phosphocholine + CTP + H(+) = CDP-choline + diphosphate [RHEA:18997]

Not placed at a step:
Member. Genes: Pemt (RHOROS_R10750, A0A7K8RG25)
  1,2-di-(9Z,12Z-octadecadienoyl)-sn-glycero-3-phospho-N-methylethanolamine + S-adenosyl-L-methionine = 1,2-di-(9Z,12Z-octadecadienoyl)-sn-glycero-3-phospho-N,N-dimethylethanolamine + S-adenosyl-L-homocysteine + H(+) [RHEA:70743]
  1,2-di-(9Z-octadecenoyl)-sn-glycero-3-phospho-N-methylethanolamine + S-adenosyl-L-methionine = 1,2-di-(9Z-octadecenoyl)-sn-glycero-3-phospho-N,N-dimethylethanolamine + S-adenosyl-L-homocysteine + H(+) [RHEA:46112]
  1,2-di-(9Z-octadecenoyl)-sn-glycero-3-phosphoethanolamine + S-adenosyl-L-methionine = 1,2-di-(9Z-octadecenoyl)-sn-glycero-3-phospho-N-methylethanolamine + S-adenosyl-L-homocysteine + H(+) [RHEA:70619]
  1,2-di-(9Z,12Z,15Z-octadecatrienoyl)-sn-glycero-3-phospho-N,N-dimethylethanolamine + S-adenosyl-L-methionine = 1,2-di-(9Z,12Z,15Z-octadecatrienoyl)-sn-glycero-3-phosphocholine + S-adenosyl-L-homocysteine + H(+) [RHEA:70759]
  1-hexadecanoyl-2-(4Z,7Z,10Z,13Z,16Z,19Z-docosahexaenoyl)-sn-glycero-3-phosphoethanolamine + S-adenosyl-L-methionine = 1-hexadecanoyl-2-(4Z,7Z,10Z,13Z,16Z,19Z-docosahexaenoyl)-sn-glycero-3-phospho-N-methylethanolamine + S-adenosyl-L-homocysteine + H(+) [RHEA:70763]
  1-hexadecanoyl-2-(4Z,7Z,10Z,13Z,16Z,19Z-docosahexaenoyl)-sn-glycero-3-phospho-N,N-dimethylethanolamine + S-adenosyl-L-methionine = 1-hexadecanoyl-2-(4Z,7Z,10Z,13Z,16Z,19Z-docosahexaenoyl)-sn-glycero-3-phosphocholine + S-adenosyl-L-homocysteine + H(+) [RHEA:70771]
  1,2-di-(9Z,12Z-octadecadienoyl)-sn-glycero-3-phosphoethanolamine + S-adenosyl-L-methionine = 1,2-di-(9Z,12Z-octadecadienoyl)-sn-glycero-3-phospho-N-methylethanolamine + S-adenosyl-L-homocysteine + H(+) [RHEA:70739]
  1,2-di-(9Z,12Z-octadecadienoyl)-sn-glycero-3-phospho-N,N-dimethylethanolamine + S-adenosyl-L-methionine = 1,2-di-(9Z,12Z-octadecadienoyl)-sn-glycero-3-phosphocholine + S-adenosyl-L-homocysteine + H(+) [RHEA:70747]
  1-hexadecanoyl-2-(4Z,7Z,10Z,13Z,16Z,19Z-docosahexaenoyl)-sn-glycero-3-phospho-N-methylethanolamine + S-adenosyl-L-methionine = 1-hexadecanoyl-2-(4Z,7Z,10Z,13Z,16Z,19Z-docosahexaenoyl)-sn-glycero-3-phospho-N,N-dimethylethanolamine + S-adenosyl-L-homocysteine + H(+) [RHEA:70767]
  1,2-di-(9Z,12Z,15Z-octadecatrienoyl)-sn-glycero-3-phospho-N-methylethanolamine + S-adenosyl-L-methionine = 1,2-di-(9Z,12Z,15Z-octadecatrienoyl)-sn-glycero-3-phospho-N,N-dimethylethanolamine + S-adenosyl-L-homocysteine + H(+) [RHEA:70755]
  1,2-di-(9Z-octadecenoyl)-sn-glycero-3-phospho-N,N-dimethylethanolamine + S-adenosyl-L-methionine = 1,2-di-(9Z-octadecenoyl)-sn-glycero-3-phosphocholine + S-adenosyl-L-homocysteine + H(+) [RHEA:70623]
  1,2-di-(9Z,12Z,15Z-octadecatrienoyl)-sn-glycero-3-phosphoethanolamine + S-adenosyl-L-methionine = 1,2-di-(9Z,12Z,15Z-octadecatrienoyl)-sn-glycero-3-phospho-N-methylethanolamine + S-adenosyl-L-homocysteine + H(+) [RHEA:70751]
